XMP biosynthesis via de novo pathway in Pseudoduganella armeniaca

Class: Purine metabolism. Proteins placed by automatic annotation (unreviewed entries).

Sub-pathway: XMP from IMP
Step 1 of 1: IMP dehydrogenase (EC 1.1.1.205). Genes: guaB (C9I28_17235, A0A2R4CC50)
  IMP + NAD(+) + H2O = XMP + NADH + H(+) [RHEA:11708]
